Nucleotide metabolism > deoxynucleotides > biosynthesis > ribonucleoside-diphosphate reductase heterodimer
Quercus lobata, MapMan bin assignment (PLAZA 5.0)

Identifier: 6.3.1.1
Parent bin: Nucleotide metabolism > deoxynucleotides > biosynthesis
Child terms with annotated genes: Nucleotide metabolism > deoxynucleotides > biosynthesis > ribonucleoside-diphosphate reductase heterodimer > large subunit (1); Nucleotide metabolism > deoxynucleotides > biosynthesis > ribonucleoside-diphosphate reductase heterodimer > small subunit (2)

Nucleotide metabolism > deoxynucleotides > biosynthesis > ribonucleoside-diphosphate reductase heterodimer > large subunit (1):
RNR1

Nucleotide metabolism > deoxynucleotides > biosynthesis > ribonucleoside-diphosphate reductase heterodimer > small subunit (2):
TSO2 RNR2A
